Glycolysis in Mesorhizobium loti

Class: Carbohydrate degradation. Proteins placed by automatic annotation (unreviewed entries).

Sub-pathway: D-glyceraldehyde 3-phosphate and glycerone phosphate from D-glucose
Step 2 of 4: glucose-6-phosphate isomerase (EC 5.3.1.9). Genes: pgi (AU467_09140, A0A124GFF9), pgi (C8D77_104276, A0A8E2WCE2)
  alpha-D-glucose 6-phosphate = beta-D-fructose 6-phosphate [RHEA:11816]
Step 3 of 4: diphosphate--fructose-6-phosphate 1-phosphotransferase (EC 2.7.1.90). Genes: pfp (AU467_26355, A0A101KR89), pfp (C8D77_10527, A0A8E3B3K4)
  beta-D-fructose 6-phosphate + diphosphate = beta-D-fructose 1,6-bisphosphate + phosphate + H(+) [RHEA:13613]
Step 4 of 4: fructose-bisphosphate aldolase (EC 4.1.2.13). Genes: AU467_09585 (A0A101KLS4), AU467_01800 (A0A101KUB1), AU467_17000 (A0A124GGP2), C8D77_103614 (A0A8E2WDC7), C8D77_102279 (A0A8E2WEU6), C8D77_101503 (A0A8E2WG49)
  beta-D-fructose 1,6-bisphosphate = D-glyceraldehyde 3-phosphate + dihydroxyacetone phosphate [RHEA:14729]

Sub-pathway: D-glyceraldehyde 3-phosphate from glycerone phosphate
Step 1 of 1: triose-phosphate isomerase (EC 5.3.1.1). Genes: tpiA (AU467_06530, A0A101KPY2), tpiA (C8D77_10820, A0A8E2W928), C8D77_102123 (A0A8E2WGG1)
  D-glyceraldehyde 3-phosphate = dihydroxyacetone phosphate [RHEA:18585]

Sub-pathway: pyruvate from D-glyceraldehyde 3-phosphate
Step 2 of 5: phosphoglycerate kinase (EC 2.7.2.3). Genes: pgk (AU467_09580, A0A117N1C0), pgk (C8D77_101504, A0A8E2WG48), pgk (C8D77_103615, A0A8E3B5H7)
  (2R)-3-phosphoglycerate + ATP = (2R)-3-phospho-glyceroyl phosphate + ADP [RHEA:14801]
Step 3 of 5: phosphoglycerate mutase (2,3-diphosphoglycerate-dependent) (EC 5.4.2.11); phosphoglycerate mutase (2,3-diphosphoglycerate-independent) (EC 5.4.2.12). Genes: gpmA (AU467_31080, A0A101KP20), gpmA (C8D77_105379, A0A8E3B4X2)
  (2R)-2-phosphoglycerate = (2R)-3-phosphoglycerate [RHEA:15901]
Step 4 of 5: phosphopyruvate hydratase (EC 4.2.1.11). Genes: eno (AU467_05865, A0A101KPL4), eno (C8D77_12376, A0A8E2W7V2)
  (2R)-2-phosphoglycerate = phosphoenolpyruvate + H2O [RHEA:10164]
Step 5 of 5: pyruvate kinase (EC 2.7.1.40). Genes: C8D77_103562 (A0A8E2WG01)
  pyruvate + ATP = phosphoenolpyruvate + ADP + H(+) [RHEA:18157]
